DUMP biosynthesis in Cellulomonas cellasea

Class: Pyrimidine metabolism. Proteins placed by automatic annotation (unreviewed entries).

Sub-pathway: dUMP from dCTP
Step 1 of 1: dCTP deaminase (dUMP-forming) (EC 3.5.4.30). Genes: dcd (CCE01nite_08280, A0A4Y3KR44)
  dCTP + 2 H2O = dUMP + NH4(+) + diphosphate [RHEA:19205]

Sub-pathway: dUMP from dCTP (dUTP route)
Step 2 of 2: dUTP diphosphatase (EC 3.6.1.23). Genes: dut (CCE01nite_39550, A0A4Y3L2U1)
  dUTP + H2O = dUMP + diphosphate + H(+) [RHEA:10248]
